Target: Clk2
Organism: Mus musculus (translated from human by orthology)
Evidence: text mining, prediction, high-throughput screens or automatic expansion of pathway diagrams; not curated as such by hand
Identifier: D3Z7L4

Text-mined or predicted regulation:
Gli2 (Transcription activator GLI2) induces transcription of Clk2 [TFactS, DoRothEA confidence D; PMID 14691458]
Transcription factors without a cited paper, each regulates transcription of Clk2: Ctcf, Egr1, Ets1, Foxp1, Hnf4a, Tfap2c [PAZAR, DoRothEA confidence D]; E2f4 [ARACNe-GTEx, PAZAR, DoRothEA confidence D]